EMBL GEMs Marinomonas atlantica Cmf 18 22: PHAs Metabolism
Organism: Marinomonas atlantica Cmf 18 22
10 reactions and 1 gene.
The model file names no subsystems; reactions are grouped by the subsystem or pathway that their identifiers have in BiGG, VMH, KEGG or MetaCyc, so a group may be only a fragment of its pathway.

1. 3 Hydroxyacyl ACPCoA Transacylase
   (R)-3-Hydroxydecanoyl-[acyl-carrier protein] + CoA <=> Acyl carrier protein + (R)-Hydroxydecanoyl-CoA  (cytosol)

2. 3 Hydroxyacyl ACPCoA Transacylase
   (R)-3-Hydroxydodecanoyl-[acyl-carrier protein] + CoA <=> Acyl carrier protein + (R)-3-Hydroxydodecanoyl-CoA  (cytosol)

3. 3 Hydroxyacyl ACPCoA Transacylase
   (R)-3-Hydroxytetradecanoyl-[acyl-carrier protein] + CoA <=> Acyl carrier protein + (R)-3-hydroxytetradecanoyl-coa  (cytosol)

4. 3 Hydroxyacyl ACPCoA Transacylase
   (R)-3-Hydroxyhexanoyl-[acyl-carrier protein] + CoA <=> Acyl carrier protein + (R)-Hydroxyhexanoyl-CoA  (cytosol)

5. 3 Hydroxyacyl ACPCoA Transacylase
   (R)-3-Hydroxyoctanoyl-[acyl-carrier protein] + CoA <=> Acyl carrier protein + (R)-Hydroxyoctanoyl-CoA  (cytosol)

6. 3R  3 Hydroxyacyl CoANADP oxidoreductase, EC 1.1.1.36
   3-Oxooctanoyl-CoA + H+ + NADPH <=> NADP+ + (R)-Hydroxyoctanoyl-CoA  (cytosol)
   Genes: WP_067100644.1

7. 3R  3 Hydroxyacyl CoANADP oxidoreductase, EC 1.1.1.36
   3-Oxohexanoyl-CoA + H+ + NADPH <=> NADP+ + (R)-Hydroxyhexanoyl-CoA  (cytosol)
   Genes: WP_067100644.1

8. 3R  3 Hydroxyacyl CoANADP oxidoreductase, EC 1.1.1.36
   3-Oxotetradecanoyl-CoA + H+ + NADPH <=> NADP+ + (R)-3-hydroxytetradecanoyl-coa  (cytosol)
   Genes: WP_067100644.1

9. R  Hydroxyacyl CoANADP oxidoreductase
   3-Oxododecanoyl-CoA + H+ + NADPH <=> NADP+ + (R)-3-Hydroxydodecanoyl-CoA  (cytosol)
   Genes: WP_067100644.1

10. 3R  3 Hydroxyacyl CoANADP oxidoreductase, EC 1.1.1.36
   3-Oxodecanoyl-CoA + H+ + NADPH <=> NADP+ + (R)-Hydroxydecanoyl-CoA  (cytosol)
   Genes: WP_067100644.1